Organism: Enterobacter cloacae sub cloacae ATCC 13047, genome GCF_000025565.1 (Gammaproteobacteria); 13 of 18 orthologous groups of one pathway present.

- GlpA, Glycerol-3-phosphate dehydrogenase (COG0578; EC 1.1.5.3): ECL_RS17480 (WP_013098019.1, 542 aa), ECL_RS23880 (WP_013099107.1, 502 aa)
- GpsA, Glycerol-3-phosphate dehydrogenase (COG0240; EC 1.1.1.94): ECL_RS00760 (WP_013094921.1, 339 aa)
- DAK1, Dihydroxyacetone kinase (COG2376; EC 2.7.1.29;EC 2.7.1.121): ECL_RS22940 (WP_013098955.1, 548 aa)
- GldA, Glycerol dehydrogenase (COG0371; EC 1.1.1.6): ECL_RS15255 (WP_013097623.1, 362 aa), ECL_RS25115 (WP_013099305.1, 367 aa)
- Idi, Isopentenyldiphosphate isomerase (COG1443; EC 5.3.3.2): ECL_RS18105 (WP_013098123.1, 184 aa), ECL_RS21015 (WP_013098607.1, 180 aa)
- LldD, Isopentenyl-diphosphate delta-isomerase (COG1304; EC 5.3.3.2): ECL_RS00780 (WP_013094925.1, 395 aa)
- Dxr, 1-deoxy-D-xylulose 5-phosphate reductoisomerase (COG0743; EC 1.1.1.267): ECL_RS04715 (WP_013095654.1, 399 aa)
- IspA, Geranylgeranyl pyrophosphate synthase (COG0142; EC 2.5.1.10): ECL_RS05735 (WP_013095843.1, 299 aa), ECL_RS22790 (WP_013098929.1, 323 aa)
- IspD, 2-C-methyl-D-erythritol 4-phosphate cytidylyltransferase (COG1211; EC 2.7.7.60): ECL_RS20430 (WP_013098500.1, 236 aa)
- IspE, 4-diphosphocytidyl-2-C-methyl-D-erythritol 2-phosphate synthase (COG1947; EC 2.7.1.148): ECL_RS07835 (WP_013096230.1, 289 aa)
- IspF, 2-C-methyl-D-erythritol 2,4-cyclodiphosphate synthase (COG0245; EC 4.6.1.12): ECL_RS20425 (WP_013098499.1, 159 aa)
- IspG, 4-hydroxy-3-methylbut-2-enyl diphosphate synthase IspG/GcpE (COG0821; EC 1.17.7.1;EC 1.17.7.3): ECL_RS19200 (WP_013098277.1, 372 aa)
- IspH, 4-Hydroxy-3-methylbut-2-enyl diphosphate reductase IspH (COG0761; EC 1.17.7.4): ECL_RS04040 (WP_013095529.1, 316 aa)
Not found in this genome: PksG (COG3425), HMG1 (COG1257), ERG12 (COG1577), ERG8 (COG3890), MVD1 (COG3407)

Pathway or system: Isoprenoid biosynthesis.
